Propanoyl-CoA degradation in Mesorhizobium zhangyense

Class: Metabolic intermediate metabolism. Proteins placed by automatic annotation (unreviewed entries).

Sub-pathway: succinyl-CoA from propanoyl-CoA
Step 1 of 3: propionyl-CoA carboxylase (EC 6.4.1.3). Genes: G6N74_03250 (A0A7C9R4U6), G6N74_18615 (A0A7C9VFF2)
  propanoyl-CoA + hydrogencarbonate + ATP = (S)-methylmalonyl-CoA + ADP + phosphate + H(+) [RHEA:23720]
